One subsystem of EMBL GEMs Oceanibaculum indicum P24, a genome-scale metabolic model of Oceanibaculum indicum P24: 9 reactions and 10 genes.
The model file names no subsystems; reactions are grouped by the subsystem or pathway that their identifiers have in BiGG, VMH, KEGG or MetaCyc, so a group may be only a fragment of its pathway.

reaction | equation | compartment | EC | gene rule | PMID
Allantoinase | Allantoin + H2O -> Allantoate + H+ | cytosol | 3.5.2.5 | WP_008942826.1 or WP_008943304.1 or WP_008944345.1 or WP_008945857.1 | -
Carbamate kinase | ATP + CO2 + Ammonium <-> ADP + Carbamoyl phosphate + 2 H+ | cytosol | 2.7.2.2 | - | -
Cyanate aminohydrolase | Cyanate + 3 H+ + Bicarbonate -> 2 CO2 + Ammonium | cytosol | 4.2.1.104 | WP_008943398.1 | -
L-glutamate ferredoxin oxidoreductase | 2-Oxoglutarate + L-Glutamine + 2 H+ + 2 Reduced ferredoxin -> 2 L-Glutamate + 2 Oxidized ferredoxin | cytosol | 1.4.7.1 | WP_008943963.1 | -
GLYCL 2 | CO2 + 5,10-Methylenetetrahydrofolate + NADH + Ammonium -> Glycine + NAD+ + 5,6,7,8-Tetrahydrofolate | cytosol | 2.1.2.10 | WP_008944005.1 | -
Nitric oxide dioxygenase | NADH + 2 Nitric oxide + 2 O2 -> H+ + NAD+ + 2 Nitrate | cytosol | 1.14.12.17 | WP_040706057.1 | -
Ferredoxin-nitrate reductase | 2 H+ + Nitrate + 2 Reduced ferredoxin -> H2O + Nitrite + 2 Oxidized ferredoxin | cytosol | 1.7.7.2 | WP_008944268.1 | -
Nitric oxide dioxygenase | NADPH + 2 Nitric oxide + 2 O2 -> H+ + NADP+ + 2 Nitrate | cytosol | 1.14.12.17 | WP_040706057.1 | -
Ureidoglycolate hydrolase | 2 H+ + H2O + (-)-Ureidoglycolate -> CO2 + Glyoxylate + 2 Ammonium | cytosol | 3.5.3.19 | WP_083859502.1 | -

Subsystem: Nitrogen metabolism